Organism: Lolium perenne
Source: MapMan bin assignment (PLAZA 5.0)

Genes assigned to this bin (13):
V3.Lp_chr2_0G2268, V3.Lp_chr5_0G10000, V3.Lp_chr5_0G13010, V3.Lp_chr5_0G278, V3.Lp_chr6_0G19704, V3.Lp_chr6_0G19716, V3.Lp_chr6_0G19718, V3.Lp_chr6_0G19736, V3.Lp_chr6_0G19750, V3.Lp_chr6_0G19756, V3.Lp_chr6_0G5468, V3.Lp_chr7_0.1G1556, V3.Lp_chr7_0.1G5370

MapMan bin: Cell wall organisation > lignin > monolignol biosynthesis > cinnamoyl-CoA reductase (CCR)
Identifier: 21.6.1.5
Parent bin: Cell wall organisation > lignin > monolignol biosynthesis
